Drug metabolism in Esox lucius (part 1 of 3)
Subsystem of 8010 (GEMsforTrophicLevels), a genome-scale metabolic model of Esox lucius. It holds 519 reactions and 61 genes.

1. glucuronidation of 1-hydroxy ibuprofen (1HIBUP_SGLUhep), EC 2.4.1.17
   UDP-glucuronate + 1-hydroxy S-ibuprofen → UDP + 1-hydroxy S-ibuprofen-glucuronide  (endoplasmic reticulum)
   Genes: ENSELUG00000000522 or ugt5g2 or ENSELUG00000004376 or ENSELUG00000005505 or LOC105018372 or LOC105011170 or LOC105011164 or ENSELUG00000023037 or LOC105028406 or ENSELUG00000030271 or ENSELUG00000030443 or ENSELUG00000032479 or ENSELUG00000033055 or LOC105021794
   Evidence: PMID 9515184

2. 1HIBUPGLUitr
   1-hydroxy S-ibuprofen-glucuronide [endoplasmic reticulum] ⇌ 1-hydroxy S-ibuprofen-glucuronide [cytosol]

3. release of 1-hydroxy S-ibuprofen-glucuronide into hepatic vein (1HIBUPGLUC_Sthv)
   1-hydroxy S-ibuprofen-glucuronide [cytosol] ⇌ 1-hydroxy S-ibuprofen-glucuronide [extracellular]
   Evidence: PMID 9515184

4. uptake of 1-OH-midazolam-glucuronide into hepatocytes (1HMDZGLUChc)
   1'-OH-midazolam-glucuronide [extracellular] ⇌ 1'-OH-midazolam-glucuronide [cytosol]
   Evidence: PMID 17498391

5. 1HMDGLUCitr
   1'-OH-midazolam-glucuronide [endoplasmic reticulum] ⇌ 1'-OH-midazolam-glucuronide [cytosol]

6. beta oxidation of 3-S-hydroxy-pravastatin-CoA to tatranor-CoA derivative in hepatocytes, mitochondria (3HPVSTETCOAhcm), EC 1.3.99.-, 4.2.1.17, 1.1.1.211, 2.3.1.16
   2 CoA + 2 FAD + 2 H2O + 2 NAD+ + 3'-S-hydroxy-pravastatin-CoA → 2 acetyl-CoA + 2 FADH2 + 2 H+ + 2 NADH + O2 + 3'-S-hydroxy-pravastatin-tetranor-CoA  (mitochondria)
   Genes: hadhab or acadvl or hadhb
   Evidence: PMID 1680649

7. 3HPVSTETCOAitm
   3'-S-hydroxy-pravastatin-tetranor-CoA [mitochondria] ⇌ 3'-S-hydroxy-pravastatin-tetranor-CoA [cytosol]

8. 3HPVSTETCOAitx
   3'-S-hydroxy-pravastatin-tetranor-CoA [peroxisome] ⇌ 3'-S-hydroxy-pravastatin-tetranor-CoA [cytosol]

9. 3HPVSTEThc
   H2O + 3'-S-hydroxy-pravastatin-tetranor-CoA → CoA + H+ + 3'-S-hydroxy-pravastatin-tetranor  (cytosol)

10. efflux of 3-S-hydroxy-pravastatin-tetranor into bile (3HPVSTETteb)
   ATP [cytosol] + H2O [cytosol] + 3'-S-hydroxy-pravastatin-tetranor [cytosol] → ADP [cytosol] + H+ [cytosol] + Pi [cytosol] + 3'-S-hydroxy-pravastatin-tetranor [extracellular]
   Genes: abcb11b
   Evidence: PMID 16714062, 17177112

11. exit of 3-S-hydroxy-pravastatin-tetranor into hepatic vein (3HPVSTETtev)
   3'-S-hydroxy-pravastatin-tetranor [cytosol] ⇌ 3'-S-hydroxy-pravastatin-tetranor [extracellular]
   Evidence: PMID 1680649, 11192473, 9804052, 16714062, 18563955

12. formation of 3-methoxy-acetaminophen in hepatocytes (3MEACMPhc)
   SAM + 3-hydroxy-acetaminophen → H+ + SAH + 3-methoxy-acetaminophen  (cytosol)
   Evidence: PMID 6705983, 3936286, 12418493

13. sulphation of 3-methoxy-acetaminophen in hepatocytes (S3MEACMPhc)
   PAPS + SAH + 3-methoxy-acetaminophen → PAP + SAM + sulphate-conjugate-3-methoxy-acetaminophen  (cytosol)
   Evidence: PMID 1026559, 11215692

14. PAPitr
   PAP [endoplasmic reticulum] ⇌ PAP [cytosol]

15. efflux of sulphate-conjugate-3-methoxy-acetaminophen into hepatic vein (S3MEACMPtev)
   ATP [cytosol] + H2O [cytosol] + sulphate-conjugate-3-methoxy-acetaminophen [cytosol] → ADP [cytosol] + H+ [cytosol] + Pi [cytosol] + sulphate-conjugate-3-methoxy-acetaminophen [extracellular]
   Evidence: PMID 1026559, 11215692

16. 3MEACMPitr
   3-methoxy-acetaminophen [cytosol] ⇌ 3-methoxy-acetaminophen [endoplasmic reticulum]

17. glucuronidation of 3-methoxy-acetaminophen in hepatocytes (GLC3MEACPhr), EC 2.4.1.17
   SAH + UDP-glucuronate + 3-methoxy-acetaminophen → SAM + UDP + glucuronide-conjugate of 3-methoxy-acetaminophen  (endoplasmic reticulum)
   Genes: ENSELUG00000000522 or ugt5g2 or ENSELUG00000004376 or ENSELUG00000005505 or LOC105018372 or LOC105011170 or LOC105011164 or LOC105007829 or LOC105010391 or ENSELUG00000023037 or LOC105028406 or ENSELUG00000030271 or ENSELUG00000030443 or ENSELUG00000032479 or ENSELUG00000033055 or LOC105021794
   Evidence: PMID 1026559, 11215692

18. GLC3MEACPitr
   glucuronide-conjugate of 3-methoxy-acetaminophen [cytosol] ⇌ glucuronide-conjugate of 3-methoxy-acetaminophen [endoplasmic reticulum]

19. efflux of 3-OH-acetaminophen into hepatic vein (3OHACMPtev)
   ATP [cytosol] + H2O [cytosol] + 3-hydroxy-acetaminophen [cytosol] → ADP [cytosol] + H+ [cytosol] + Pi [cytosol] + 3-hydroxy-acetaminophen [extracellular]
   Evidence: PMID 1026559, 11215692

20. oxidation of 3-alpha-iso-pravastatin to 5,6-epoxy-3-alpha-iso-pravastatin in hepatocytes (56EPPVShc), EC 1.14.13.-
   H+ + NADPH + O2 + 3-alpha-iso-pravastatin → H2O + NADP+ + 5,6-epoxy-3-alpha-iso-pravastatin  (endoplasmic reticulum)
   Genes: LOC105009625 or LOC105009626
   Evidence: PMID 9929499, 1680649, 9804052, 11192474

21. 56EPPVSitr
   5,6-epoxy-3-alpha-iso-pravastatin [endoplasmic reticulum] ⇌ 5,6-epoxy-3-alpha-iso-pravastatin [cytosol]

22. efflux of 5,6-epoxy-3-alpha-iso-pravastatin into bile (56EPPVSteb)
   ATP [cytosol] + H2O [cytosol] + 5,6-epoxy-3-alpha-iso-pravastatin [cytosol] → ADP [cytosol] + H+ [cytosol] + Pi [cytosol] + 5,6-epoxy-3-alpha-iso-pravastatin [extracellular]
   Genes: abcb11b
   Evidence: PMID 16714062, 17177112

23. exit of 5,6-epoxy-3-alpha-iso-pravastatin into hepatic vein (56EPPVStev)
   5,6-epoxy-3-alpha-iso-pravastatin [cytosol] ⇌ 5,6-epoxy-3-alpha-iso-pravastatin [extracellular]
   Evidence: PMID 1680649, 11192473, 9804052, 16714062, 18563955

24. exit of 5-hydroxy-fluvastatin-glucuronide into hepatic vein for excretion in urine (5OHFVSGLUtev)
   5-hydroxy-fluvastatin-glucuronide [cytosol] ⇌ 5-hydroxy-fluvastatin-glucuronide [extracellular]
   Evidence: PMID 8104114, 11368292

25. glucuronidation of 6-beta-OH-gliclazide-glucuronide in hepatocytes (6BHGLZGLChr)
   UDP-glucuronate + 6-beta-OH-gliclazide → H+ + UDP + 6-beta-OH-gliclazide-glucuronide  (endoplasmic reticulum)
   Evidence: PMID 3984386

26. 6BHGLZGLCitr
   6-beta-OH-gliclazide-glucuronide [endoplasmic reticulum] ⇌ 6-beta-OH-gliclazide-glucuronide [cytosol]

27. excretion of 6-beta-OH-gliclazide-glucuronide into bile (6BHGLZGLCABCt)
   ATP [cytosol] + H2O [cytosol] + 6-beta-OH-gliclazide-glucuronide [cytosol] → ADP [cytosol] + H+ [cytosol] + Pi [cytosol] + 6-beta-OH-gliclazide-glucuronide [extracellular]
   Evidence: PMID 1794262

28. excretion of 6-beta-OH-gliclazide-glucuronide into hepatic vein (6BHGLZGLCtev)
   6-beta-OH-gliclazide-glucuronide [cytosol] ⇌ 6-beta-OH-gliclazide-glucuronide [extracellular]
   Evidence: PMID 8825191

29. conversion of 6-beta-carboxy simvastatin lactone to acid form (6CSMVACIDhep), EC 3.1.1.2
   H2O + 6'-beta-carboxy-simvastatin-lactone form → H+ + 6'-beta-carboxy-simvastatin-acid form  (cytosol)
   Genes: LOC105018843
   Evidence: PMID 1976071, 9321523

30. efflux of 6-beta-carboxy-simvastatin-acid form into bile (6CSMVACIDteb)
   ATP [cytosol] + H2O [cytosol] + 6'-beta-carboxy-simvastatin-acid form [cytosol] → ADP [cytosol] + H+ [cytosol] + Pi [cytosol] + 6'-beta-carboxy-simvastatin-acid form [extracellular]
   Evidence: PMID 19482594, 16321621, 15497697

31. uptake of 6-beta-hydroxy-lovastatin by hepatocytes (6HLVSTthep)
   6'-beta-hydroxy-lovastatin lactone form [extracellular] ⇌ 6'-beta-hydroxy-lovastatin lactone form [cytosol]
   Evidence: PMID 16714062, 19785645

32. conversion of lactone form of 6-beta-hydroxy-lovastatin to acid form (6HLVSTAChep), EC 3.1.1.2
   H2O + 6'-beta-hydroxy-lovastatin lactone form → H+ + 6'-beta-hydroxy-lovastatin-acid form  (cytosol)
   Genes: LOC105018843
   Evidence: PMID 7905377

33. acid catalyzed rearrangement of 6-beta-hydroxy-lovastatin-acid form (ISOLVSTAChep)
   6'-beta-hydroxy-lovastatin-acid form → 3'-hydroxy-iso-delta-4',5'-hydroxy acid form of lovastatin  (cytosol)
   Evidence: PMID 7905377

34. 6HLVSTACIDitr
   6'-beta-hydroxy-lovastatin-acid form [endoplasmic reticulum] ⇌ 6'-beta-hydroxy-lovastatin-acid form [cytosol]

35. 6HLVSTitr
   6'-beta-hydroxy-lovastatin lactone form [endoplasmic reticulum] ⇌ 6'-beta-hydroxy-lovastatin lactone form [cytosol]

36. conversion of 6-beta-hydroxy-methyl simvastatin lactone to acid form (6HMSMVACIDhep), EC 3.1.1.2
   H2O + 6'-beta-hydroxy-methyl-simvastatin-lactone form → H+ + 6'-beta-hydroxy-methyl-simvastatin-acid form  (cytosol)
   Genes: LOC105018843
   Evidence: PMID 1976071, 9321523

37. efflux of 6-beta-hydroxy-methyl-simvastatin-acid into bile (6HMSMVACIDteb)
   ATP [cytosol] + H2O [cytosol] + 6'-beta-hydroxy-methyl-simvastatin-acid form [cytosol] → ADP [cytosol] + H+ [cytosol] + Pi [cytosol] + 6'-beta-hydroxy-methyl-simvastatin-acid form [extracellular]
   Evidence: PMID 19482594, 16321621, 15497697

38. uptake of 6-exomethylene-lovastatin by hepatocytes (6MELVSTthep)
   6'-exomethylene-lovastatin lactone form [extracellular] ⇌ 6'-exomethylene-lovastatin lactone form [cytosol]
   Evidence: PMID 16714062, 19785645

39. conversion of lactone form of 6-exomethylene-lovastatin to acid form (6MELACAChep), EC 3.1.1.2
   H2O + 6'-exomethylene-lovastatin lactone form → H+ + 6'-exomethylene-lovastatin-acid form  (cytosol)
   Genes: LOC105018843
   Evidence: PMID 9929499, 15772423, 1929403

40. 6MELVACIDitr
   6'-exomethylene-lovastatin-acid form [endoplasmic reticulum] ⇌ 6'-exomethylene-lovastatin-acid form [cytosol]

41. 6MELVSTitr
   6'-exomethylene-lovastatin lactone form [endoplasmic reticulum] ⇌ 6'-exomethylene-lovastatin lactone form [cytosol]

42. exit of 6-hydroxy-fluvastatin-glucuronide into hepatic vein for excretion in urine (6OHFVSGLUtev)
   6-hydroxy-fluvastatin-glucuronide [cytosol] ⇌ 6-hydroxy-fluvastatin-glucuronide [extracellular]
   Evidence: PMID 8104114, 11368292

43. efflux of 6-hydroxy-fluvastatin into bile for excretion into faeces (6OHFVSteb)
   ATP [cytosol] + H2O [cytosol] + 6-hydroxy-fluvastatin [cytosol] → ADP [cytosol] + H+ [cytosol] + Pi [cytosol] + 6-hydroxy-fluvastatin [extracellular]
   Evidence: PMID 16046661, 16026004, 11368292

44. glucuronidation of 7-beta-OH-gliclazide-glucuronide in hepatocytes (7BHGLZGLChr)
   UDP-glucuronate + 7-beta-OH-gliclazide → H+ + UDP + 7-beta-OH-gliclazide-glucuronide  (endoplasmic reticulum)
   Evidence: PMID 3984386

45. 7BHGLZGLCitr
   7-beta-OH-gliclazide-glucuronide [endoplasmic reticulum] ⇌ 7-beta-OH-gliclazide-glucuronide [cytosol]

46. excretion of 7-beta-OH-gliclazide-glucuronide into bile (7BHGLZGLCABCt)
   ATP [cytosol] + H2O [cytosol] + 7-beta-OH-gliclazide-glucuronide [cytosol] → ADP [cytosol] + H+ [cytosol] + Pi [cytosol] + 7-beta-OH-gliclazide-glucuronide [extracellular]
   Evidence: PMID 1794262

47. excretion of 7-beta-OH-gliclazide-glucuronide into hepatic vein (7BHGLZGLCtev)
   7-beta-OH-gliclazide-glucuronide [cytosol] ⇌ 7-beta-OH-gliclazide-glucuronide [extracellular]
   Evidence: PMID 8825191

48. oxidation of 3-alpha-iso-pravastatin to 7-hydroxy-3-alpha-iso-pravastatin in hepatocytes (7HPVShc), EC 1.14.13.-
   H+ + NADPH + O2 + 3-alpha-iso-pravastatin → H2O + NADP+ + 7-hydroxy-3-alpha-iso-pravastatin  (endoplasmic reticulum)
   Genes: LOC105009625 or LOC105009626
   Evidence: PMID 9929499, 1680649, 9804052, 11192474

49. 7HPVSitr
   7-hydroxy-3-alpha-iso-pravastatin [endoplasmic reticulum] ⇌ 7-hydroxy-3-alpha-iso-pravastatin [cytosol]

50. efflux of 7-hydroxy-3-alpha-iso-pravastatin into bile (7HPVSteb)
   ATP [cytosol] + H2O [cytosol] + 7-hydroxy-3-alpha-iso-pravastatin [cytosol] → ADP [cytosol] + H+ [cytosol] + Pi [cytosol] + 7-hydroxy-3-alpha-iso-pravastatin [extracellular]
   Genes: abcb11b
   Evidence: PMID 16714062, 17177112

51. exit of 7-hydroxy-3-alpha-iso-pravastatin into hepatic vein (7HPVStev)
   7-hydroxy-3-alpha-iso-pravastatin [cytosol] ⇌ 7-hydroxy-3-alpha-iso-pravastatin [extracellular]
   Evidence: PMID 1680649, 11192473, 9804052, 16714062, 18563955

52. uptake of allopurinol by the enterocytes (ALLOP2tu)
   H+ [extracellular] + allopurinol [extracellular] → H+ [cytosol] + allopurinol [cytosol]
   Genes: LOC105014454
   Evidence: PMID 17655371

53. oxidation of allopurinol to oxypurinol in hepatocytes (ALLOPOXDhep), EC 1.17.3.2, 1.2.3.1
   H2O + O2 + allopurinol → H2O2 + oxypurinol  (cytosol)
   Genes: aox6 or xdh
   Evidence: PMID 17655371

54. conjugation of oxypurinol to oxypurinol-1-riboside (OXYP1CONJ)
   oxypurinol + udp-ribose → H+ + UDP + oxypurinol-1-riboside  (cytosol)
   Evidence: PMID 17655371

55. release of oxypurinol-1-riboside into hepatic vein (OXYPR1tehv)
   oxypurinol-1-riboside [cytosol] ⇌ oxypurinol-1-riboside [extracellular]
   Evidence: PMID 17655371

56. conjugation of oxypurinol to oxypurinol-7-riboside (OXYP2CONJ)
   oxypurinol + udp-ribose → H+ + UDP + oxypurinol-7-riboside  (cytosol)
   Evidence: PMID 17655371

57. release of oxypurinol-7-riboside into hepatic vein (OXYPR7tehv)
   oxypurinol-7-riboside [cytosol] ⇌ oxypurinol-7-riboside [extracellular]
   Evidence: PMID 17655371

58. uptake of oxypurinol by hepatocytes (OXYPthc)
   oxypurinol [extracellular] ⇌ oxypurinol [cytosol]
   Genes: LOC105021435 or LOC105021412
   Evidence: PMID 17655371

59. release of oxypurinol into portal blood (OXYPtepv)
   H+ [cytosol] + oxypurinol [cytosol] ⇌ H+ [extracellular] + oxypurinol [extracellular]
   Evidence: PMID 17655371

60. uptake of allopurinol by the hepatocytes (ALLOPtepvb)
   allopurinol [extracellular] ⇌ allopurinol [cytosol]
   Genes: LOC105021435 or LOC105021412
   Evidence: PMID 17655371

61. uptake of acetaminophen-glutathione-conjugate into the enterocytes (ACMPGLUTdt)
   acetaminophen-glutathione-conjugate [extracellular] ⇌ acetaminophen-glutathione-conjugate [cytosol]
   Evidence: PMID 533560

62. ACMPGLUTitr
   acetaminophen-glutathione-conjugate [cytosol] ⇌ acetaminophen-glutathione-conjugate [endoplasmic reticulum]

63. ACMPGLUTTRsc
   acetaminophen-glutathione-conjugate → glutamate + cysteine-conjugate-acetaminophen + glycine  (endoplasmic reticulum)

64. CYSACMPitr
   cysteine-conjugate-acetaminophen [endoplasmic reticulum] ⇌ cysteine-conjugate-acetaminophen [cytosol]

65. acetylation of cysteine-conjugate-acetaminophen in hepatocytes (CYSACMPAChc)
   acetyl-CoA + cysteine-conjugate-acetaminophen → CoA + H+ + acetaminophen-mercapturate-conjugate/N-acetyl-cysteine-acetaminophen  (cytosol)
   Evidence: PMID 11215692

66. efflux of cysteine-conjugate-acetaminophen into hepatic vein (CYSAMPtev)
   ATP [cytosol] + H2O [cytosol] + cysteine-conjugate-acetaminophen [cytosol] → ADP [cytosol] + H+ [cytosol] + Pi [cytosol] + cysteine-conjugate-acetaminophen [extracellular]
   Evidence: PMID 1026559, 11215692

67. GLYitr
   glycine [endoplasmic reticulum] ⇌ glycine [cytosol]

68. uptake of acetaminophen by enterocytes (ACMPdt)
   acetaminophen/paracetamol [extracellular] ⇌ acetaminophen/paracetamol [cytosol]
   Evidence: PMID 8165189, 34689

69. sulphation of acetaminophen in hepatocytes (ACMPShc), EC 2.8.2.1
   PAPS + acetaminophen/paracetamol → H+ + PAP + sulphate-conjugate-acetaminophen  (cytosol)
   Genes: sult5a1 or ENSELUG00000006794 or LOC105009118 or LOC105030766 or LOC105012906 or sult2st2 or sult2st3 or LOC114828774 or LOC105019191 or ENSELUG00000027644
   Evidence: PMID 2088871, 11535246, 9194521, 11215692

70. efflux of acetaminophen-sulphate into hepatic vein (SULPACMPtev)
   ATP [cytosol] + H2O [cytosol] + sulphate-conjugate-acetaminophen [cytosol] → ADP [cytosol] + H+ [cytosol] + Pi [cytosol] + sulphate-conjugate-acetaminophen [extracellular]
   Genes: LOC105024743 or abcc4
   Evidence: PMID 17640958

71. ACMPitr
   acetaminophen/paracetamol [cytosol] ⇌ acetaminophen/paracetamol [endoplasmic reticulum]

72. glucuronidation of acetaminophen in hepatocytes (ACMPGLUChr), EC 2.4.1.17
   UDP-glucuronate + acetaminophen/paracetamol → H+ + UDP + Acetaminophen glucuronide  (endoplasmic reticulum)
   Genes: ENSELUG00000000522 or ugt5g2 or ENSELUG00000004376 or ENSELUG00000005505 or LOC105018372 or LOC105011170 or LOC105011164 or LOC105007829 or LOC105010391 or ENSELUG00000023037 or LOC105028406 or ENSELUG00000030271 or ENSELUG00000030443 or ENSELUG00000032479 or ENSELUG00000033055 or LOC105021794
   Evidence: PMID 11714888, 11215692

73. ACMPGLUitr
   Acetaminophen glucuronide [endoplasmic reticulum] ⇌ Acetaminophen glucuronide [cytosol]

74. NAPQIhr
   H+ + NADPH + O2 + acetaminophen/paracetamol → 2 H2O + NADP+ + NAPQI  (endoplasmic reticulum)

75. TMACMPhr
   5 H+ + 6 NADPH + O2 + SAM + NAPQI + PAPS → 5 H2O + 6 NADP+ + SAH + thiomethyl-conjugate-acetaminophen + PAP  (endoplasmic reticulum)

76. glucuronidation of thiomethyl-acetaminophen conjugate in hepatocytes (GTACMPhr)
   UDP-glucuronate + thiomethyl-conjugate-acetaminophen → H+ + UDP + glucuronide-thiomethyl-acetaminophen conjugate  (endoplasmic reticulum)
   Evidence: PMID 1026559

77. GTACMPitr
   glucuronide-thiomethyl-acetaminophen conjugate [cytosol] ⇌ glucuronide-thiomethyl-acetaminophen conjugate [endoplasmic reticulum]

78. formation of thiomethyl-sulphoxide-conjugate of acetaminophen in hepatocytes (THSACMPhr)
   H+ + NADPH + O2 + thiomethyl-conjugate-acetaminophen → H2O + NADP+ + thiomethyl-sulphoxide-conjugate-acetaminophen  (endoplasmic reticulum)
   Evidence: PMID 11215692

79. glucuronidation of thiomethyl-sulphoxide-conjugate of acetaminophen in hepatocytes (TSACMGLUChr)
   UDP-glucuronate + thiomethyl-sulphoxide-conjugate-acetaminophen → H+ + UDP + thiomethyl-sulphoxide-acetaminophen-glucuronide  (endoplasmic reticulum)
   Evidence: PMID 1026559

80. TSACMGLUCitr
   thiomethyl-sulphoxide-acetaminophen-glucuronide [cytosol] ⇌ thiomethyl-sulphoxide-acetaminophen-glucuronide [endoplasmic reticulum]

81. THSACMPitr
   thiomethyl-sulphoxide-conjugate-acetaminophen [endoplasmic reticulum] ⇌ thiomethyl-sulphoxide-conjugate-acetaminophen [cytosol]

82. sulphation of thiomethyl-sulphoxide-conjugate of acetaminophen in hepatocytes (TSACMSULhc)
   PAPS + thiomethyl-sulphoxide-conjugate-acetaminophen → H+ + PAP + thiomethyl-sulphoxide-acetaminophen-sulphate  (cytosol)
   Evidence: PMID 1026559

83. efflux of thiomethyl-sulphoxide-acetaminophen-sulphate into hepatic vein (TSACMSULtev)
   ATP [cytosol] + H2O [cytosol] + thiomethyl-sulphoxide-acetaminophen-sulphate [cytosol] → ADP [cytosol] + H+ [cytosol] + Pi [cytosol] + thiomethyl-sulphoxide-acetaminophen-sulphate [extracellular]
   Evidence: PMID 1026559, 11215692

84. TMACMPitr
   thiomethyl-conjugate-acetaminophen [endoplasmic reticulum] ⇌ thiomethyl-conjugate-acetaminophen [cytosol]

85. sulphation of thiomethyl-acetaminophen conjugate in hepatocytes (STACMPhc)
   PAPS + thiomethyl-conjugate-acetaminophen → H+ + PAP + sulphate-conjugate of thiomethyl-acetaminophen  (cytosol)
   Evidence: PMID 1026559

86. efflux of sulphate-thiomethyl-acetaminophen conjugate into hepatic vein (STACMPtev)
   ATP [cytosol] + H2O [cytosol] + sulphate-conjugate of thiomethyl-acetaminophen [cytosol] → ADP [cytosol] + H+ [cytosol] + Pi [cytosol] + sulphate-conjugate of thiomethyl-acetaminophen [extracellular]
   Evidence: PMID 1026559, 11215692

87. uptake of allopurinol by the enterocytes (ALLOP1tu)
   Na+ [extracellular] + allopurinol [extracellular] → Na+ [cytosol] + allopurinol [cytosol]
   Genes: LOC105014454 or slc28a1
   Evidence: PMID 14625347, 17722647

88. efflux of AM1Ac-cyclosporine into hepatic vein (AM1ACCStev)
   AM1Ac (cyclosporine) [cytosol] ⇌ AM1Ac (cyclosporine) [extracellular]
   Evidence: PMID 1788988, 8361996, 8595701, 3276417

89. efflux of AM1c-glucuronide into bile (AM1CGLCteb)
   ATP [cytosol] + H2O [cytosol] + AM1c-glucuronide (cyclosporine) [cytosol] → ADP [cytosol] + H+ [cytosol] + Pi [cytosol] + AM1c-glucuronide (cyclosporine) [extracellular]
   Evidence: PMID 8361996, 8595701, 3276417, 1788988

90. uptake of atorvastatin by enterocytes by MCT1 (ATVACIDMCTtu)
   H+ [extracellular] + atorvastatin-acid [extracellular] ⇌ H+ [cytosol] + atorvastatin-acid [cytosol]
   Genes: LOC105028950 or slc16a1a
   Evidence: PMID 10751037, 14695265, 9639576

91. uptake of atorvastatin by enterocytes (ATVACIDOATPtu)
   HCO3- [cytosol] + atorvastatin-acid [extracellular] ⇌ HCO3- [extracellular] + atorvastatin-acid [cytosol]
   Genes: slco2b1
   Evidence: PMID 21710988

92. passive diffusion of atorvastatin into enterocytes (ATVACIDtdu)
   atorvastatin-acid [extracellular] ⇌ atorvastatin-acid [cytosol]
   Evidence: PMID 21710988, 14531725

93. lactonization of atorvastatin in hepatocytes (ATVLAChc)
   ATP + atorvastatin-acid → AMP + PPi + atorvastatin-lactone  (cytosol)
   Evidence: PMID 11038166, 14531725, 11950779

94. conversion of lactone to acid form of atorvastatin in hepatocytes (ATVACIDhc), EC 3.1.1.2
   H2O + atorvastatin-lactone → H+ + atorvastatin-acid  (cytosol)
   Genes: LOC105018843
   Evidence: PMID 11038166, 14531725, 11950779

95. ATVACIDitr
   atorvastatin-acid [cytosol] ⇌ atorvastatin-acid [endoplasmic reticulum]

96. oxidation of atorvastatin acid to 2-hydroxy-atorvastatin-acid in hepatocytes (2HATVACIDOXDhc), EC 1.14.13.-, 1.14.14.1
   H+ + NADPH + O2 + atorvastatin-acid → H2O + NADP+ + 2-hydroxy-atorvastatin-acid / ortho-hydroxy-atorvastatin acid  (endoplasmic reticulum)
   Genes: LOC105009625 or LOC105009626
   Evidence: PMID 14531725, 9804052, 12036392, 15998357, 16388406, 18720283

97. glucuronidation of 2-hydroxy-atorvastatin-acid in hepatocytes (2HATVACIDGLUChr), EC 2.4.1.17
   UDP-glucuronate + 2-hydroxy-atorvastatin-acid / ortho-hydroxy-atorvastatin acid → UDP + 2-hydroxy-atorvastatin-acyl-glucuronide  (endoplasmic reticulum)
   Genes: ENSELUG00000000522 or ugt5g2 or ENSELUG00000004376 or ENSELUG00000005505 or LOC105018372 or LOC105011170 or LOC105011164 or ENSELUG00000023037 or LOC105028406 or ENSELUG00000030271 or ENSELUG00000030443 or ENSELUG00000032479 or ENSELUG00000033055 or LOC105021794
   Evidence: PMID 17470524, 16258024

98. 2HATVACIDGLUCitr
   2-hydroxy-atorvastatin-acyl-glucuronide [endoplasmic reticulum] ⇌ 2-hydroxy-atorvastatin-acyl-glucuronide [cytosol]

99. 2HATVACIDitr
   2-hydroxy-atorvastatin-acid / ortho-hydroxy-atorvastatin acid [endoplasmic reticulum] ⇌ 2-hydroxy-atorvastatin-acid / ortho-hydroxy-atorvastatin acid [cytosol]

100. conversion of 2-hydroxy-atorvastatin-acid to its lactone form in hepatocytes (2HATVLAChc)
   ATP + 2-hydroxy-atorvastatin-acid / ortho-hydroxy-atorvastatin acid → AMP + PPi + 2-hydroxy-atorvastatin-lactone / ortho-hydroxy-atorvastatin lactone  (cytosol)
   Evidence: PMID 11038166, 14531725, 11950779

101. conversion of 2-hydroxy-atorvastatin-lactone to its acid form in hepatocytes (2HATVACIDhc), EC 3.1.1.2
   H2O + 2-hydroxy-atorvastatin-lactone / ortho-hydroxy-atorvastatin lactone → H+ + 2-hydroxy-atorvastatin-acid / ortho-hydroxy-atorvastatin acid  (cytosol)
   Genes: LOC105018843
   Evidence: PMID 11038166, 14531725, 11950779

102. efflux of 2-hydroxy-atorvastatin-acid into portal blood (2HATVACIDtep)
   2-hydroxy-atorvastatin-acid / ortho-hydroxy-atorvastatin acid [cytosol] ⇌ 2-hydroxy-atorvastatin-acid / ortho-hydroxy-atorvastatin acid [extracellular]
   Evidence: PMID 14531725, 9804052, 12036392, 18720283

103. uptake of 2-hydroxy-atorvastatin-acid into hepatocytes (2HATVACIDthc)
   HCO3- [cytosol] + 2-hydroxy-atorvastatin-acid / ortho-hydroxy-atorvastatin acid [extracellular] ⇌ HCO3- [extracellular] + 2-hydroxy-atorvastatin-acid / ortho-hydroxy-atorvastatin acid [cytosol]
   Genes: slco2b1
   Evidence: PMID 21942630

104. uptake of 2-hydroxy-atorvastatin-lactone into hepatocytes (2HATVLACthc)
   HCO3- [cytosol] + 2-hydroxy-atorvastatin-lactone / ortho-hydroxy-atorvastatin lactone [extracellular] ⇌ HCO3- [extracellular] + 2-hydroxy-atorvastatin-lactone / ortho-hydroxy-atorvastatin lactone [cytosol]
   Genes: slco2b1
   Evidence: PMID 21942630

105. efflux of 2-hydroxy-atorvastatin-lactone into portal blood (2HATVLACtep)
   2-hydroxy-atorvastatin-lactone / ortho-hydroxy-atorvastatin lactone [cytosol] ⇌ 2-hydroxy-atorvastatin-lactone / ortho-hydroxy-atorvastatin lactone [extracellular]
   Evidence: PMID 14531725, 9804052, 12036392, 18720283

106. uptake of 3-alpha-5-beta-dihydroxy pravastatin by hepatocytes (35DHPVSthc)
   HCO3- [cytosol] + 3'-alpha,5'beta-dihydroxy-pravastatin / 3'-alpha5'beta6'beta-trihydroxy pravastatin [extracellular] ⇌ HCO3- [extracellular] + 3'-alpha,5'beta-dihydroxy-pravastatin / 3'-alpha5'beta6'beta-trihydroxy pravastatin [cytosol]
   Genes: slco2b1
   Evidence: PMID 17177112

107. 3-alpha-5-beta-dihydroxy pravastatin exit into portal blood (35DHPVStep)
   3'-alpha,5'beta-dihydroxy-pravastatin / 3'-alpha5'beta6'beta-trihydroxy pravastatin [cytosol] ⇌ 3'-alpha,5'beta-dihydroxy-pravastatin / 3'-alpha5'beta6'beta-trihydroxy pravastatin [extracellular]
   Evidence: PMID 11192473

108. 35DHPVSitr
   3'-alpha,5'beta-dihydroxy-pravastatin / 3'-alpha5'beta6'beta-trihydroxy pravastatin [endoplasmic reticulum] ⇌ 3'-alpha,5'beta-dihydroxy-pravastatin / 3'-alpha5'beta6'beta-trihydroxy pravastatin [cytosol]

109. uptake of 3-hydroxy pravastatin by hepatocytes (3HPVSthc)
   HCO3- [cytosol] + 3'-S-hydroxy-pravastatin [extracellular] ⇌ HCO3- [extracellular] + 3'-S-hydroxy-pravastatin [cytosol]
   Genes: slco2b1
   Evidence: PMID 17177112

110. efflux of 3-S-hydroxy-pravastatin into bile (3HPVSteb)
   ATP [cytosol] + H2O [cytosol] + 3'-S-hydroxy-pravastatin [cytosol] → ADP [cytosol] + H+ [cytosol] + Pi [cytosol] + 3'-S-hydroxy-pravastatin [extracellular]
   Genes: abcb11b
   Evidence: PMID 16714062, 17177112

111. 3-hydroxy pravastatin exit into portal blood (3HPVStep)
   3'-S-hydroxy-pravastatin [cytosol] ⇌ 3'-S-hydroxy-pravastatin [extracellular]
   Evidence: PMID 11192473

112. 3HPVSitr
   3'-S-hydroxy-pravastatin [endoplasmic reticulum] ⇌ 3'-S-hydroxy-pravastatin [cytosol]

113. 3HPVSCOAhc
   ATP + CoA + 3'-S-hydroxy-pravastatin → AMP + PPi + 3'-S-hydroxy-pravastatin-CoA  (cytosol)

114. 3HPVSCOAitm
   3'-S-hydroxy-pravastatin-CoA [mitochondria] ⇌ 3'-S-hydroxy-pravastatin-CoA [cytosol]

115. 3HPVSCOAitx
   3'-S-hydroxy-pravastatin-CoA [cytosol] ⇌ 3'-S-hydroxy-pravastatin-CoA [peroxisome]

116. beta oxidation of 3-S-hydroxy-pravastatin-CoA to tetranor-CoA in hepatocytes, peroxisomes (3HPVSTETCOAhcx), EC 1.3.3.6, 4.2.1.17, 1.1.1.35, 2.3.1.16
   2 CoA + 2 H2O + 2 NAD+ + O2 + 3'-S-hydroxy-pravastatin-CoA → 2 acetyl-CoA + 2 H+ + 2 H2O2 + 2 NADH + 3'-S-hydroxy-pravastatin-tetranor-CoA  (peroxisome)
   Genes: acaa1 or acox1 or ehhadh or hsd17b4
   Evidence: PMID 1680649

117. uptake of 3-alpha-iso-pravastatin by hepatocytes (3ISPVSthc)
   HCO3- [cytosol] + 3-alpha-iso-pravastatin [extracellular] ⇌ HCO3- [extracellular] + 3-alpha-iso-pravastatin [cytosol]
   Genes: slco2b1
   Evidence: PMID 17177112

118. efflux of 3-alpha-iso-pravastatin into bile (3ISPVSteb)
   ATP [cytosol] + H2O [cytosol] + 3-alpha-iso-pravastatin [cytosol] → ADP [cytosol] + H+ [cytosol] + Pi [cytosol] + 3-alpha-iso-pravastatin [extracellular]
   Genes: abcb11b
   Evidence: PMID 16714062, 17177112

119. 3-alpha-iso-pravastatin exit into portal blood (3ISPVStep)
   3-alpha-iso-pravastatin [cytosol] ⇌ 3-alpha-iso-pravastatin [extracellular]
   Evidence: PMID 11192473

120. 3ISPVSitr
   3-alpha-iso-pravastatin [endoplasmic reticulum] ⇌ 3-alpha-iso-pravastatin [cytosol]

121. uptake of 4-hydroxy-atorvastatin-acid into hepatocytes (4HATVACIDthc)
   HCO3- [cytosol] + 4-hydroxy-atorvastatin-acid / para-hydroxy-atorvastatin acid [extracellular] ⇌ HCO3- [extracellular] + 4-hydroxy-atorvastatin-acid / para-hydroxy-atorvastatin acid [cytosol]
   Genes: slco2b1
   Evidence: PMID 21942630

122. efflux of 4-hydroxy-atorvastatin-acid into portal blood (4HATVACIDtep)
   4-hydroxy-atorvastatin-acid / para-hydroxy-atorvastatin acid [cytosol] ⇌ 4-hydroxy-atorvastatin-acid / para-hydroxy-atorvastatin acid [extracellular]
   Evidence: PMID 14531725, 9804052, 12036392, 18720283

123. conversion of 4-hydroxy-atorvastatin-lactone to its acid form in hepatocytes (4HATVLAChc)
   ATP + 4-hydroxy-atorvastatin-acid / para-hydroxy-atorvastatin acid → AMP + PPi + 4-hydroxy-atorvastatin-lactone / para-hydroxy-atorvastatin lactone  (cytosol)
   Evidence: PMID 11038166, 14531725, 11950779

124. conversion of 4-hydroxy-atorvastatin-lactone to its acid form in hepatocytes (4HATVACIDhc), EC 3.1.1.2
   H2O + 4-hydroxy-atorvastatin-lactone / para-hydroxy-atorvastatin lactone → H+ + 4-hydroxy-atorvastatin-acid / para-hydroxy-atorvastatin acid  (cytosol)
   Genes: LOC105018843
   Evidence: PMID 11038166, 14531725, 11950779

125. 4HATVACIDitr
   4-hydroxy-atorvastatin-acid / para-hydroxy-atorvastatin acid [endoplasmic reticulum] ⇌ 4-hydroxy-atorvastatin-acid / para-hydroxy-atorvastatin acid [cytosol]

126. efflux of 4-hydroxy-atorvastatin-lactone into portal blood (4HATVLACtep)
   4-hydroxy-atorvastatin-lactone / para-hydroxy-atorvastatin lactone [cytosol] ⇌ 4-hydroxy-atorvastatin-lactone / para-hydroxy-atorvastatin lactone [extracellular]
   Evidence: PMID 14531725, 9804052, 12036392, 18720283

127. uptake of 4-hydroxy-atorvastatin-lactone into hepatocytes (4HATVLACthc)
   HCO3- [cytosol] + 4-hydroxy-atorvastatin-lactone / para-hydroxy-atorvastatin lactone [extracellular] ⇌ HCO3- [extracellular] + 4-hydroxy-atorvastatin-lactone / para-hydroxy-atorvastatin lactone [cytosol]
   Genes: slco2b1
   Evidence: PMID 21942630

128. 4HATVLACitr
   4-hydroxy-atorvastatin-lactone / para-hydroxy-atorvastatin lactone [endoplasmic reticulum] ⇌ 4-hydroxy-atorvastatin-lactone / para-hydroxy-atorvastatin lactone [cytosol]

129. uptake of 6-epi-pravastatin by hepatocytes (6EPVSthc)
   HCO3- [cytosol] + 6-epipravastatin [extracellular] ⇌ HCO3- [extracellular] + 6-epipravastatin [cytosol]
   Genes: slco2b1
   Evidence: PMID 17177112

130. efflux of 6-epipravastatin into bile (6EPSteb)
   ATP [cytosol] + H2O [cytosol] + 6-epipravastatin [cytosol] → ADP [cytosol] + H+ [cytosol] + Pi [cytosol] + 6-epipravastatin [extracellular]
   Genes: abcb11b
   Evidence: PMID 16714062, 17177112

131. 6-epi-pravastatin exit into portal blood (6EPVStep)
   6-epipravastatin [cytosol] ⇌ 6-epipravastatin [extracellular]
   Evidence: PMID 11192473

132. uptake of atorvastatin-lactone into hepatocytes (ATVLACThc)
   HCO3- [cytosol] + atorvastatin-lactone [extracellular] ⇌ HCO3- [extracellular] + atorvastatin-lactone [cytosol]
   Genes: slco2b1
   Evidence: PMID 21942630

133. passive diffusion of atorvastatin lactone into hepatocytes (ATVLACtdhc)
   atorvastatin-lactone [extracellular] ⇌ atorvastatin-lactone [cytosol]
   Evidence: PMID 21710988, 14531725

134. ATVLACitr
   atorvastatin-lactone [cytosol] ⇌ atorvastatin-lactone [endoplasmic reticulum]

135. oxidation of atorvastatin lactone to 2-hydroxy-atorvastatin-lactone in hepatocytes (2HATVLACOXDhc), EC 1.14.13.-, 1.14.14.1
   H+ + NADPH + O2 + atorvastatin-lactone → H2O + NADP+ + 2-hydroxy-atorvastatin-lactone / ortho-hydroxy-atorvastatin lactone  (endoplasmic reticulum)
   Genes: LOC105009625 or LOC105009626
   Evidence: PMID 14531725, 9804052, 12036392, 15998357, 16388406, 18720283

136. glucuronidation of 2-hydroxy-atorvastatin-lactone in hepatocytes (2HATVLACGLUChr), EC 2.4.1.17
   UDP-glucuronate + 2-hydroxy-atorvastatin-lactone / ortho-hydroxy-atorvastatin lactone → H+ + UDP + 2-hydroxy-atorvastatin-lactone-glucuronide  (endoplasmic reticulum)
   Genes: ENSELUG00000000522 or ugt5g2 or ENSELUG00000004376 or ENSELUG00000005505 or LOC105018372 or LOC105011170 or LOC105011164 or ENSELUG00000023037 or LOC105028406 or ENSELUG00000030271 or ENSELUG00000030443 or ENSELUG00000032479 or ENSELUG00000033055 or LOC105021794
   Evidence: PMID 17470524, 16258024

137. 2HATVLACGLUCitr
   2-hydroxy-atorvastatin-lactone-glucuronide [endoplasmic reticulum] ⇌ 2-hydroxy-atorvastatin-lactone-glucuronide [cytosol]

138. oxidation of atorvastatin lactone to 4-hydroxy-atorvastatin-lactone in hepatocytes (4HATVLACOXDhc), EC 1.14.13.-, 1.14.14.1
   H+ + NADPH + O2 + atorvastatin-lactone → H2O + NADP+ + 4-hydroxy-atorvastatin-lactone / para-hydroxy-atorvastatin lactone  (endoplasmic reticulum)
   Genes: LOC105009625 or LOC105009626
   Evidence: PMID 14531725, 9804052, 12036392, 15998357, 16388406, 18720283

139. glucuronidation of atorvastatin lactone to atorvastain lactone ether glucuronide (G3) in hepatocytes (ATVLACGLCURhc), EC 2.4.1.17
   UDP-glucuronate + atorvastatin-lactone → H+ + UDP + atorvastatin-lactone-ether-glucuronide / G3  (endoplasmic reticulum)
   Genes: ENSELUG00000000522 or ugt5g2 or ENSELUG00000004376 or ENSELUG00000005505 or LOC105018372 or LOC105011170 or LOC105011164 or LOC105007829 or LOC105010391 or ENSELUG00000023037 or LOC105028406 or ENSELUG00000030271 or ENSELUG00000030443 or ENSELUG00000032479 or ENSELUG00000033055 or LOC105021794
   Evidence: PMID 17470524

140. spontaneous conversion of atorvastain lactone ether glucuronide (G3) to atorvastatin-lactone in hepatocytes (ATVLAChr)
   H2O + atorvastatin-lactone-ether-glucuronide / G3 → glucuronate + atorvastatin-lactone  (endoplasmic reticulum)
   Evidence: PMID 17470524

141. uptake of fluvastatin by enterocytes (FVStu)
   HCO3- [cytosol] + fluvastatin [extracellular] ⇌ HCO3- [extracellular] + fluvastatin [cytosol]
   Genes: slco2b1

142. efflux of fluvastatin into bile for excretion into faeces (FVSteb)
   ATP [cytosol] + H2O [cytosol] + fluvastatin [cytosol] → ADP [cytosol] + H+ [cytosol] + Pi [cytosol] + fluvastatin [extracellular]
   Evidence: PMID 16046661, 16026004, 11368292

143. efflux of fluvastatin from enterocytes into portal blood (FVStep)
   fluvastatin [cytosol] ⇌ fluvastatin [extracellular]
   Evidence: PMID 11368292

144. threo isomer formation of fluvastatin (THRFVShc)
   fluvastatin → threo-isomer of fluvastain  (cytosol)
   Evidence: PMID 8104114

145. exit of threo-isomer of fluvastain into hepatic vein for excretion in urine (THRFVStev)
   threo-isomer of fluvastain [cytosol] ⇌ threo-isomer of fluvastain [extracellular]
   Evidence: PMID 8104114, 11368292

146. FVSitx
   fluvastatin [cytosol] ⇌ fluvastatin [peroxisome]

147. formation of deoxy-fluvastatin-dinor (DEOXFVShc), EC 1.3.3.6, 4.2.1.17, 1.1.1.35, 2.3.1.16
   CoA + H2O + NAD+ + fluvastatin → acetyl-CoA + H+ + H2O2 + NADH + deoxy-fluvastatin-dinor  (peroxisome)
   Genes: acaa1 or acox1 or ehhadh or hsd17b4
   Evidence: PMID 9804052, 8104114

148. DEOXFVSitx
   deoxy-fluvastatin-dinor [cytosol] ⇌ deoxy-fluvastatin-dinor [peroxisome]

149. FVSCOAhc
   ATP + CoA + fluvastatin → AMP + PPi + fluvastatin-CoA form  (cytosol)

150. FVSCOAitx
   fluvastatin-CoA form [cytosol] ⇌ fluvastatin-CoA form [peroxisome]

151. beta oxidation (4 cycles) & CYP oxidation of fluvastatin-CoA to des-isoproylpropionic-acid-fluvastatin-CoA in hepatocytes (PROFVSCOAhc), EC 1.3.3.6, 4.2.1.17, 1.1.1.35, 2.3.1.16, 1.14.13.-
   4 CoA + 2 H2O + 4 NAD+ + NADPH + 2 O2 + fluvastatin-CoA form → 4 acetyl-CoA + 3 H+ + 2 H2O2 + 4 NADH + NADP+ + des-isoproylpropionic-acid-fluvastatin-CoA  (peroxisome)
   Genes: acaa1 or acox1 or ehhadh or hsd17b4
   Evidence: PMID 9804052, 8104114

152. PROFVSCOAitx
   des-isoproylpropionic-acid-fluvastatin-CoA [peroxisome] ⇌ des-isoproylpropionic-acid-fluvastatin-CoA [cytosol]

153. thioesterase/ hydrolase for release of des-isoproylpropionic-acid-fluvastatin in hepatocytes (PROFVShc)
   H2O + 2 SAM + des-isoproylpropionic-acid-fluvastatin-CoA → CoA + 2 H+ + 2 SAH + des-isoproylpropionic-acid-fluvastatin  (cytosol)
   Evidence: PMID 9804052, 8104114

154. exit of des-isoproylpropionic-acid-fluvastatin into hepatic vein (PROFVStev)
   des-isoproylpropionic-acid-fluvastatin [cytosol] ⇌ des-isoproylpropionic-acid-fluvastatin [extracellular]
   Evidence: PMID 8104114, 11368292

155. FVSitr
   fluvastatin [cytosol] ⇌ fluvastatin [endoplasmic reticulum]

156. oxidation of fluvastatin to 5-hydroxy-fluvastatin in hepatocytes (5OHFVShc), EC 1.14.13.-, 1.14.14.1
   H+ + NADPH + O2 + fluvastatin → H2O + NADP+ + 5-hydroxy-fluvastatin  (endoplasmic reticulum)
   Genes: LOC105009625 or LOC105009626
   Evidence: PMID 10064574, 11368292, 8104114, 9804052

157. glucuronidation of 5-hydroxy-fluvastatin (5OHFVSGLUhc)
   UDP-glucuronate + 5-hydroxy-fluvastatin → H+ + UDP + 5-hydroxy-fluvastatin-glucuronide  (endoplasmic reticulum)
   Evidence: PMID 8104114

158. 5OHFVSGLUitr
   5-hydroxy-fluvastatin-glucuronide [cytosol] ⇌ 5-hydroxy-fluvastatin-glucuronide [endoplasmic reticulum]

159. glucuronidation of 6-hydroxy-fluvastatin (6OHFVSGLUhc)
   UDP-glucuronate + 5-hydroxy-fluvastatin → H+ + UDP + 6-hydroxy-fluvastatin-glucuronide  (endoplasmic reticulum)
   Evidence: PMID 8104114

160. 6OHFVSGLUitr
   6-hydroxy-fluvastatin-glucuronide [cytosol] ⇌ 6-hydroxy-fluvastatin-glucuronide [endoplasmic reticulum]

161. 5OHFVSitr
   5-hydroxy-fluvastatin [endoplasmic reticulum] ⇌ 5-hydroxy-fluvastatin [cytosol]

162. efflux of 5-hydroxy-fluvastatin into bile for excretion into faeces (5OHFVSteb)
   ATP [cytosol] + H2O [cytosol] + 5-hydroxy-fluvastatin [cytosol] → ADP [cytosol] + H+ [cytosol] + Pi [cytosol] + 5-hydroxy-fluvastatin [extracellular]
   Evidence: PMID 16046661, 16026004, 11368292

163. glucuronidation of fluvastatin (FVSGLUChc)
   UDP-glucuronate + fluvastatin → H+ + UDP + fluvstatin-glucuronide  (endoplasmic reticulum)
   Evidence: PMID 15801541, 11950779, 8104114

164. spontaneous conversion of glucuronide to trans-lactone-fluvastatin in hepatocytes (TLACFVShc)
   fluvstatin-glucuronide → glucuronate + trans-lactone-fluvastatin  (endoplasmic reticulum)
   Evidence: PMID 15801541, 11950779, 8104114